MapMan bin: Carbohydrate metabolism > sucrose metabolism > degradation > invertase activities
Species: Physcomitrium patens
Database: MapMan bin assignment (MapMan store resource 542)
Identifier: 3.1.4.1
Parent bin: Carbohydrate metabolism > sucrose metabolism > degradation
Child terms with annotated genes: Carbohydrate metabolism > sucrose metabolism > degradation > invertase activities > cell wall acid beta-fructofuranosidase (CWIN) (2); Carbohydrate metabolism > sucrose metabolism > degradation > invertase activities > vacuolar acid beta-fructofuranosidase (VIN) (3); Carbohydrate metabolism > sucrose metabolism > degradation > invertase activities > alkaline sucrose-specific invertase (CIN) (8)

Carbohydrate metabolism > sucrose metabolism > degradation > invertase activities > cell wall acid beta-fructofuranosidase (CWIN) (2):
- pp3c15_22540v3.1
- pp3c2_31490v3.1

Carbohydrate metabolism > sucrose metabolism > degradation > invertase activities > vacuolar acid beta-fructofuranosidase (VIN) (3):
- pp3c15_22540v3.1
- pp3c24_1570v3.1
- pp3c6_12660v3.1

Carbohydrate metabolism > sucrose metabolism > degradation > invertase activities > alkaline sucrose-specific invertase (CIN) (8):
pp3c10_2420v3.1, pp3c17_13250v3.1, pp3c6_27130v3.1, pp3c3_25210v3.1, pp3c16_15060v3.1, pp3c12_12810v3.1, pp3c10_23170v3.1, pp3c4_10940v3.1
